One subsystem of EMBL GEMs Streptococcus porci DSM 23759, a genome-scale metabolic model of Streptococcus porci DSM 23759: 11 reactions and 4 genes.
The model file names no subsystems; reactions are grouped by the subsystem or pathway that their identifiers have in BiGG, VMH, KEGG or MetaCyc, so a group may be only a fragment of its pathway.

1. 3  nucleotidase  3  AMP, EC 3.1.3.6
   H2O + 3'-AMP => Adenosine + Phosphate  (cytosol)
   Genes: WP_027973064.1

2. 3  nucleotidase  3  UMP, EC 3.1.3.6
   H2O + 3'-UMP => Phosphate + Uridine  (cytosol)
   Genes: WP_027973064.1

3. 3  nucleotidase  3  cMP, EC 3.1.3.6
   H2O + 3'-cmp => Cytidine + Phosphate  (cytosol)
   Genes: WP_027973064.1

4. 3  nucleotidase  guanosine 3  phosphate, EC 3.1.3.6
   H2O + 3'-GMP => Guanosine + Phosphate  (cytosol)
   Genes: WP_027973064.1

5. Deoxycytidine kinase, EC 2.7.1.145, 2.7.1.213, 2.7.1.74
   ATP + Deoxycytidine => ADP + DCMP + H+  (cytosol)
   Genes: WP_027972913.1

6. NAD kinase  GTP, EC 2.7.1.23
   GTP + Nicotinamide adenine dinucleotide => GDP + H+ + Nicotinamide adenine dinucleotide phosphate  (cytosol)
   Genes: WP_027972879.1

7. NAD kinase  dATP, EC 2.7.1.23
   DATP + Nicotinamide adenine dinucleotide => DADP + H+ + Nicotinamide adenine dinucleotide phosphate  (cytosol)
   Genes: WP_027972879.1

8. NAD kinase  dGTP, EC 2.7.1.23
   DGTP + Nicotinamide adenine dinucleotide => DGDP + H+ + Nicotinamide adenine dinucleotide phosphate  (cytosol)
   Genes: WP_027972879.1

9. NAD kinase  dCTP, EC 2.7.1.23
   DCTP + Nicotinamide adenine dinucleotide => DCDP + H+ + Nicotinamide adenine dinucleotide phosphate  (cytosol)
   Genes: WP_027972879.1

10. NAD kinase  dTTP, EC 2.7.1.23
   DTTP + Nicotinamide adenine dinucleotide => DTDP + H+ + Nicotinamide adenine dinucleotide phosphate  (cytosol)
   Genes: WP_027972879.1

11. Phosphoribosylaminoimidazole synthetase, EC 6.3.3.1
   ATP + 2-(Formamido)-N1-(5-phospho-D-ribosyl)acetamidine => ADP + 5-amino-1-(5-phospho-D-ribosyl)imidazole + H+ + Phosphate  (cytosol)
   Genes: WP_027974036.1

Subsystem: Nucleotides and nucleic acids